L-phenylalanine biosynthesis in Chlorobium limicola

Class: Amino-acid biosynthesis. Proteins placed by automatic annotation (unreviewed entries).

Sub-pathway: phenylpyruvate from prephenate
Step 1 of 1: prephenate dehydratase (EC 4.2.1.51). Genes: pheA (ASB62_03680, A0A117MQR6)
  prephenate + H(+) = 3-phenylpyruvate + CO2 + H2O [RHEA:21648]
